Gluconeogenesis in Methanocorpusculum labreanum Z

Genome GCF_000015765.1 (Euryarchaeota); 3 of 6 orthologous groups present.

- PpsA, Phosphoenolpyruvate synthase/pyruvate phosphate dikinase (COG0574; EC 2.7.9.1;EC 2.7.9.2): MLAB_RS08180 (WP_011833911.1, 758 aa)
  pyruvate + phosphate + ATP = phosphoenolpyruvate + AMP + diphosphate + H(+); pyruvate + ATP + H2O = phosphoenolpyruvate + AMP + phosphate + 2 H(+)
- Fbp, Fructose-1,6-bisphosphatase (COG0158; EC 3.1.3.11): MLAB_RS07030 (WP_048062092.1, 294 aa)
  beta-D-fructose 1,6-bisphosphate + H2O = beta-D-fructose 6-phosphate + phosphate
- SuhB, Archaeal fructose-1,6-bisphosphatase (COG0483; EC 3.1.3.11): MLAB_RS02265 (WP_011832804.1, 264 aa)
  beta-D-fructose 1,6-bisphosphate + H2O = beta-D-fructose 6-phosphate + phosphate
Not found in this genome: PckA (COG1866), PckG (COG1274), FbpC (COG3855)
